Carbon fixation in photosynthetic organisms - Candidatus Kaiserbacteria bacterium NC_groundwater_79_Ag_B-0.1um_58_26
KEGG pathway kbn00710
Organism: Candidatus Kaiserbacteria bacterium NC_groundwater_79_Ag_B-0.1um_58_26 (Prokaryotes > Bacteria > Bacteria incertae sedis > Bacteria candidate phyla)
Genes are placed on KEGG's reference pathway by orthology. The organism may not use every step.
Class: Metabolism > Energy metabolism

[Reductive pentose phosphate cycle (Calvin cycle) (module M00165, partly present)]
1. CO2 + D-Ribulose 1,5-bisphosphate => 3-Phospho-D-glycerate. Reaction R00024. No gene is listed for this step.
2. 3-Phospho-D-glycerate => 3-Phospho-D-glyceroyl phosphate. ATP + 3-Phospho-D-glycerate <=> ADP + 3-Phospho-D-glyceroyl phosphate (R01512, EC 2.7.2.3). Catalysed by phosphoglycerate kinase: pgk (HYS26_00925).
3. 3-Phospho-D-glyceroyl phosphate => D-Glyceraldehyde 3-phosphate. D-Glyceraldehyde 3-phosphate + Orthophosphate + NAD+ <=> 3-Phospho-D-glyceroyl phosphate + NADH + H+ (R01061, EC 1.2.1.12). Catalysed by glyceraldehyde 3-phosphate dehydrogenase (phosphorylating): gap (HYS26_04510).
4. D-Glyceraldehyde 3-phosphate <=> Glycerone phosphate (R01015, EC 5.3.1.1). Catalysed by triosephosphate isomerase (TIM): HYS26_00920.
5. D-Glyceraldehyde 3-phosphate + Glycerone phosphate => D-Fructose 1,6-bisphosphate. D-Fructose 1,6-bisphosphate <=> Glycerone phosphate + D-Glyceraldehyde 3-phosphate (R01068, EC 4.1.2.13). Catalysed by fructose-bisphosphate aldolase, class I: HYS26_03340.
6. D-Fructose 1,6-bisphosphate => D-Fructose 6-phosphate. D-Fructose 1,6-bisphosphate + H2O <=> D-Fructose 6-phosphate + Orthophosphate (R00762, EC 3.1.3.11). Catalysed by fructose-1,6-bisphosphatase II: glpX (HYS26_03335).
7. D-Fructose 6-phosphate + D-Glyceraldehyde 3-phosphate <=> D-Erythrose 4-phosphate + D-Xylulose 5-phosphate (R01067, EC 2.2.1.1). Catalysed by transketolase: HYS26_04465, HYS26_04470.
8. D-Erythrose 4-phosphate + Glycerone phosphate => Sedoheptulose 1,7-bisphosphate. Sedoheptulose 1,7-bisphosphate <=> Glycerone phosphate + D-Erythrose 4-phosphate (R01829, EC 4.1.2.13). Catalysed by fructose-bisphosphate aldolase, class I: HYS26_03340.
9. From the product of step 7: D-Erythrose 4-phosphate + D-Fructose 6-phosphate => Sedoheptulose 7-phosphate + D-Glyceraldehyde 3-phosphate. Reaction R08575. No gene is listed for this step.
10. From the product of step 8: Sedoheptulose 1,7-bisphosphate => Sedoheptulose 7-phosphate. Reaction R01845. No gene is listed for this step.
11. Sedoheptulose 7-phosphate + D-Glyceraldehyde 3-phosphate <=> D-Ribose 5-phosphate + D-Xylulose 5-phosphate (R01641, EC 2.2.1.1). Catalysed by transketolase: HYS26_04465, HYS26_04470.
12. D-Ribose 5-phosphate <=> D-Ribulose 5-phosphate (R01056, EC 5.3.1.6). Catalysed by ribose 5-phosphate isomerase B: HYS26_04505.
13. From the product of step 11: D-Xylulose 5-phosphate => D-Ribulose 5-phosphate. D-Ribulose 5-phosphate <=> D-Xylulose 5-phosphate (R01529, EC 5.1.3.1). Catalysed by ribulose-phosphate 3-epimerase: HYS26_04500.
14. D-Ribulose 5-phosphate => D-Ribulose 1,5-bisphosphate. Reaction R01523. No gene is listed for this step.

[Further reactions]
* Phosphoenolpyruvate => Oxaloacetate. Orthophosphate + Oxaloacetate <=> H2O + Phosphoenolpyruvate + CO2 (R00345, EC 4.1.1.31). Catalysed by phosphoenolpyruvate carboxylase: ppcA (HYS26_00205).
